Pathway: Amino sugar and nucleotide sugar metabolism - Bacillus kandeliae
KEGG pathway bkn00520
Organism: Bacillus kandeliae (Prokaryotes > Bacteria > Bacilli > Bacillus)
Projected from a reference pathway through KEGG orthologs, so not all of it need apply to this organism.
Only part of this genome's gene assignments is listed here.
Class: Metabolism > Glycan biosynthesis and metabolism

UDP-MurNAc biosynthesis, Fru-6P => UDP-MurNAc (module M00995, complete in this genome):
Step 1: D-Fructose 6-phosphate => D-Glucosamine 6-phosphate. L-Glutamine + D-Fructose 6-phosphate <=> L-Glutamate + D-Glucosamine 6-phosphate (R00768, EC 2.6.1.16). Catalysed by glutamine---fructose-6-phosphate transaminase (isomerizing): glmS (WDJ61_01040).
Step 2: D-Glucosamine 6-phosphate <=> alpha-D-Glucosamine 1-phosphate. alpha-D-Glucosamine 1-phosphate <=> D-Glucosamine 6-phosphate (R02060, EC 5.4.2.10). Catalysed by phosphoglucosamine mutase: glmM (WDJ61_01035).
Step 3: alpha-D-Glucosamine 1-phosphate => N-Acetyl-alpha-D-glucosamine 1-phosphate. Acetyl-CoA + alpha-D-Glucosamine 1-phosphate <=> CoA + N-Acetyl-alpha-D-glucosamine 1-phosphate (R05332, EC 2.3.1.157). Catalysed by bifunctional UDP-N-acetylglucosamine pyrophosphorylase / glucosamine-1-phosphate N-acetyltransferase: glmU (WDJ61_00290).
Step 4: N-Acetyl-alpha-D-glucosamine 1-phosphate => UDP-N-acetyl-alpha-D-glucosamine. UTP + N-Acetyl-alpha-D-glucosamine 1-phosphate <=> Diphosphate + UDP-N-acetyl-alpha-D-glucosamine (R00416, EC 2.7.7.23). Catalysed by bifunctional UDP-N-acetylglucosamine pyrophosphorylase / glucosamine-1-phosphate N-acetyltransferase: glmU.
Step 5: UDP-N-acetyl-alpha-D-glucosamine => UDP-N-acetyl-3-(1-carboxyvinyl)-D-glucosamine. Reaction R00660.
Step 6: UDP-N-acetyl-3-(1-carboxyvinyl)-D-glucosamine => UDP-N-acetylmuramate. UDP-N-acetylmuramate + NAD+ <=> UDP-N-acetyl-3-(1-carboxyvinyl)-D-glucosamine + NADH + H+ (R03191, EC 1.3.1.98). Catalysed by UDP-N-acetylmuramate dehydrogenase: murB (WDJ61_16940). Alternatively: UDP-N-acetylmuramate + NADP+ <=> UDP-N-acetyl-3-(1-carboxyvinyl)-D-glucosamine + NADPH + H+ (R03192, EC 1.3.1.98). Catalysed by UDP-N-acetylmuramate dehydrogenase: murB.

Further reactions:
  D-Glucose 1-phosphate <=> UDP-glucose. UTP + D-Glucose 1-phosphate <=> Diphosphate + UDP-glucose (R00289, EC 2.7.7.9). Catalysed by UTP--glucose-1-phosphate uridylyltransferase: galU (WDJ61_02115).
  UDP-glucuronate <=> UDP-D-galacturonate (R01385, EC 5.1.3.6). Catalysed by UDP-glucuronate 4-epimerase: WDJ61_13330.
  UDP-glucose <=> UDP-alpha-D-galactose (R00291, EC 5.1.3.2). Catalysed by UDP-glucose 4-epimerase: galE (WDJ61_02105).
  UDP-N-acetyl-alpha-D-glucosamine <=> UDP-N-acetyl-D-mannosamine (R00420, EC 5.1.3.14). Catalysed by UDP-N-acetylglucosamine 2-epimerase (non-hydrolysing): wecB (WDJ61_17265).

Modules complete in this genome:
  UDP-Glc biosynthesis, Glc => UDP-Glc (M00549)
  UDP-GlcNAc biosynthesis, prokaryotes, Fru-6P => UDP-GlcNAc (M00909)
  UDP-MurNAc biosynthesis, Fru-6P => UDP-MurNAc (M00995)
  UDP-GlcA/GalA biosynthesis, UDP-Glc => UDP-GlcA => UDP-GalA (M00999)
